MapMan bin: Photosynthesis > calvin cycle > ribulose-1,5-bisphosphat carboxylase/oxygenase (RuBisCo) activity
Species: Carpinus fangiana
Database: MapMan bin assignment (PLAZA 5.0)
Identifier: 1.2.1
Parent bin: Photosynthesis > calvin cycle
Child terms with annotated genes: Photosynthesis > calvin cycle > ribulose-1,5-bisphosphat carboxylase/oxygenase (RuBisCo) activity > RuBisCo heterodimer (4); Photosynthesis > calvin cycle > ribulose-1,5-bisphosphat carboxylase/oxygenase (RuBisCo) activity > RuBisCo assembly (12); Photosynthesis > calvin cycle > ribulose-1,5-bisphosphat carboxylase/oxygenase (RuBisCo) activity > RuBisCo regulation (5)

Photosynthesis > calvin cycle > ribulose-1,5-bisphosphat carboxylase/oxygenase (RuBisCo) activity > RuBisCo heterodimer (4):
- Cfa018593
- Cfa013496
- Cfa021576
- Cfa007927

Photosynthesis > calvin cycle > ribulose-1,5-bisphosphat carboxylase/oxygenase (RuBisCo) activity > RuBisCo assembly (12):
- Cfa000169
- Cfa000490
- Cfa000705
- Cfa002958
- Cfa003377
- Cfa006329
- Cfa008821
- Cfa009549
- Cfa009770
- Cfa011024
- Cfa013609
- Cfa021936

Photosynthesis > calvin cycle > ribulose-1,5-bisphosphat carboxylase/oxygenase (RuBisCo) activity > RuBisCo regulation (5):
Cfa005165, Cfa008936, Cfa010078, Cfa011552, Cfa018903
